Complex: Predicted complex AZI2-CALCOCO2-CHRDL1-TBK1
Organism: Homo sapiens
Complex Portal accession: CPX-14636

Components:
- CALCOCO2 (Calcium-binding and coiled-coil domain-containing protein 2, UniProt Q13137)
- CHRDL1 (Chordin-like protein 1, UniProt Q9BU40)
- AZI2 (5-azacytidine-induced protein 2, UniProt Q9H6S1)
- TBK1 (Serine/threonine-protein kinase TBK1, UniProt Q9UHD2)

hu.MAP: huMAP3_10832.1
Evidence: machine learning method evidence used in automatic assertion (ECO:0008004)